L-arginine biosynthesis in Lepidothrix coronata

Class: Amino-acid biosynthesis. Proteins placed by automatic annotation (unreviewed entries).

Sub-pathway: L-arginine from L-ornithine and carbamoyl phosphate
Step 2 of 3: argininosuccinate synthase (EC 6.3.4.5). Genes: ASS1 (A0A6J0GVA2)
  L-citrulline + L-aspartate + ATP = 2-(N(omega)-L-arginino)succinate + AMP + diphosphate + H(+) [RHEA:10932]
